Organism: Oryza sativa Kitaake
Source: MapMan bin assignment (PLAZA 5.0)

Genes assigned to this bin (3):
- OsKitaake03g270800
- OsKitaake07g036600
- OsKitaake12g213600

MapMan bin: Phytohormone action > abscisic acid > biosynthesis > neoxanthin cleavage protein
Identifier: 11.1.1.4
Parent bin: Phytohormone action > abscisic acid > biosynthesis
